A KEGG organism pathway
Organism: Curtobacterium flaccumfaciens pv. flaccumfaciens P990 (Prokaryotes > Bacteria > Actinomycetota > Curtobacterium)
Genes are placed on KEGG's reference pathway by orthology. The organism may not use every step.

Reactions
- 1-Acyl-sn-glycerol 3-phosphate => Phosphatidate. Phosphatidate + CoA <=> 1-Acyl-sn-glycerol 3-phosphate + Acyl-CoA (R02241, EC 2.3.1.51). Catalysed by 1-acyl-sn-glycerol-3-phosphate acyltransferase: GBG65_10390, GBG65_13795, GBG65_17680.
- sn-Glycerol 3-phosphate => Glycerol. sn-Glycerol 3-phosphate + H2O <=> Glycerol + Orthophosphate (R00841, EC 3.1.3.21). Catalysed by glycerol-1-phosphatase: GBG65_04075.
- Glycerol => sn-Glycerol 3-phosphate. ATP + Glycerol <=> ADP + sn-Glycerol 3-phosphate (R00847, EC 2.7.1.30). Catalysed by glycerol kinase: glpK (GBG65_15530).
- 1,2-Diacyl-sn-glycerol => Phosphatidate. ATP + 1,2-Diacyl-sn-glycerol <=> ADP + Phosphatidate (R02240, EC 2.7.1.107). Catalysed by diacylglycerol kinase (ATP): GBG65_08170.
- Digalactosyl-diacylglycerol => 1,2-Diacyl-3-beta-D-galactosyl-sn-glycerol. Digalactosyl-diacylglycerol + H2O <=> 1,2-Diacyl-3-beta-D-galactosyl-sn-glycerol + D-Galactose (R04470, EC 3.2.1.22). Catalysed by alpha-galactosidase: GBG65_01970, GBG65_18235.
- Glycerol <=> Glycerone. Glycerol + NAD+ <=> Glycerone + NADH + H+ (R01034, EC 1.1.1.6). Catalysed by glycerol dehydrogenase: GBG65_04545.
- Glycerone => Glycerone phosphate. Phosphoenolpyruvate + Glycerone <=> Pyruvate + Glycerone phosphate (R01012, EC 2.7.1.121). Catalysed by phosphoenolpyruvate---glycerone phosphotransferase subunit DhaK: dhaK (GBG65_15520); phosphoenolpyruvate---glycerone phosphotransferase subunit DhaL: dhaL (GBG65_15515); phosphoenolpyruvate---glycerone phosphotransferase subunit DhaM: GBG65_15510.
- D-Glycerate => 2-Phospho-D-glycerate. D-Glycerate + ATP <=> 2-Phospho-D-glycerate + ADP (R08572, EC 2.7.1.165). Catalysed by glycerate 2-kinase: GBG65_09075.
- Glycerol <=> D-Glyceraldehyde. Glycerol + NADP+ <=> D-Glyceraldehyde + NADPH + H+ (R01041, EC 1.1.1.2). Catalysed by alcohol dehydrogenase (NADP+): GBG65_09070.

This pathway is Glycerolipid metabolism - Curtobacterium flaccumfaciens pv. flaccumfaciens P990.
KEGG pathway cqf00561
Class: Metabolism > Lipid metabolism
